One subsystem of EMBL GEMs Aquitalea pelogenes CCM 7557, a genome-scale metabolic model of Aquitalea pelogenes CCM 7557: 25 reactions and 21 genes.
The model file names no subsystems; reactions are grouped by the subsystem or pathway that their identifiers have in BiGG, VMH, KEGG or MetaCyc, so a group may be only a fragment of its pathway.

1. Aspartate carbamoyltransferase, EC 2.1.3.2
   L-Aspartate + Carbamoyl phosphate → N-Carbamoyl-L-aspartate + H+ + Phosphate  (cytosol)
   Genes: WP_062788952.1 or (WP_045845950.1 and WP_062788952.1)

2. Dihydroorotase, EC 3.5.2.3
   (S)-Dihydroorotate + H2O ⇌ N-Carbamoyl-L-aspartate + H+  (cytosol)

3. CTP synthase (glutamine), EC 6.3.4.2
   ATP + L-Glutamine + H2O + UTP → ADP + CTP + L-Glutamate + 2 H+ + Phosphate  (cytosol)
   Genes: WP_062790721.1

4. Dihydoorotic acid dehydrogenase (quinone8)
   (S)-Dihydroorotate + Ubiquinone-8 → Orotate + Ubiquinol-8  (cytosol)
   Genes: WP_062789060.1

5. Orotate phosphoribosyltransferase, EC 2.4.2.10
   Orotidine 5'-phosphate + Diphosphate ⇌ Orotate + 5-Phospho-alpha-D-ribose 1-diphosphate  (cytosol)
   Genes: WP_062788363.1

6. Glutamine phosphoribosyldiphosphate amidotransferase, EC 2.4.2.14
   L-Glutamine + H2O + 5-Phospho-alpha-D-ribose 1-diphosphate → L-Glutamate + Diphosphate + 5-Phospho-beta-D-ribosylamine  (cytosol)
   Genes: WP_045848051.1

7. Phosphoribosylglycinamide synthase, EC 6.3.4.13
   ATP + Glycine + 5-Phospho-beta-D-ribosylamine ⇌ ADP + N1-(5-Phospho-D-ribosyl)glycinamide + H+ + Phosphate  (cytosol)
   Genes: WP_062790020.1

8. Phosphoribosylglycinamide formyltransferase, EC 2.1.2.2
   10-Formyltetrahydrofolate + N1-(5-Phospho-D-ribosyl)glycinamide ⇌ N2-Formyl-N1-(5-phospho-D-ribosyl)glycinamide + H+ + 5,6,7,8-Tetrahydrofolate  (cytosol)
   Genes: WP_062788179.1

9. Phosphoribosylformylglycinamidine synthase, EC 6.3.5.3
   ATP + N2-Formyl-N1-(5-phospho-D-ribosyl)glycinamide + L-Glutamine + H2O → ADP + 2-(Formamido)-N1-(5-phospho-D-ribosyl)acetamidine + L-Glutamate + H+ + Phosphate  (cytosol)

10. Phosphoribosylaminoimidazole synthase, EC 6.3.3.1
   ATP + 2-(Formamido)-N1-(5-phospho-D-ribosyl)acetamidine → ADP + 5-amino-1-(5-phospho-D-ribosyl)imidazole + 2 H+ + Phosphate  (cytosol)
   Genes: WP_062788176.1

11. Phosphoribosylaminoimidazolecarboxamide formyltransferase, EC 2.1.2.3
   10-Formyltetrahydrofolate + 5-Amino-1-(5-Phospho-D-ribosyl)imidazole-4-carboxamide ⇌ 5-Formamido-1-(5-phospho-D-ribosyl)imidazole-4-carboxamide + 5,6,7,8-Tetrahydrofolate  (cytosol)
   Genes: WP_062790014.1

12. IMP cyclohydrolase, EC 3.5.4.10
   H2O + IMP ⇌ 5-Formamido-1-(5-phospho-D-ribosyl)imidazole-4-carboxamide  (cytosol)
   Genes: WP_062790014.1

13. GAR transformylase-T, EC 2.1.2.-
   ATP + Formate + N1-(5-Phospho-D-ribosyl)glycinamide → ADP + N2-Formyl-N1-(5-phospho-D-ribosyl)glycinamide + H+ + Phosphate  (cytosol)
   Genes: WP_062789094.1

14. Dihydroorotic acid (menaquinone-8)
   (S)-Dihydroorotate + Menaquinone 8 → Menaquinol 8 + Orotate  (cytosol)
   Genes: WP_062789060.1

15. Dihydoorotic acid dehydrogenase  irreversible, EC 1.3.99.11
   (S)-Dihydroorotate + O2 → Hydrogen peroxide + Orotate  (cytosol)
   Genes: WP_062786092.1 or WP_062789060.1

16. Orotidine-5'-phosphate decarboxylase, EC 4.1.1.23
   H+ + Orotidine 5'-phosphate → CO2 + UMP  (cytosol)
   Genes: WP_062789445.1

17. Phosphoribosylaminoimidazolesuccinocarboxamide synthase, EC 6.3.2.6
   5-amino-1-(5-phospho-D-ribosyl)imidazole-4-carboxylate + L-Aspartate + ATP → (S)-2-[5-Amino-1-(5-phospho-D-ribosyl)imidazole-4-carboxamido]succinate + ADP + H+ + Phosphate  (cytosol)

18. Adenylosuccinate lyase, EC 4.3.2.2
   (S)-2-[5-Amino-1-(5-phospho-D-ribosyl)imidazole-4-carboxamido]succinate ⇌ 5-Amino-1-(5-Phospho-D-ribosyl)imidazole-4-carboxamide + Fumarate  (cytosol)
   Genes: WP_062786374.1

19. Adenylsuccinate lyase, EC 4.3.2.2
   N6-(1,2-Dicarboxyethyl)-AMP ⇌ AMP + Fumarate  (cytosol)
   Genes: WP_062786374.1

20. Fumarate dependent DHORD, EC 1.3.98.1
   (S)-Dihydroorotate + Fumarate → Orotate + Succinate  (cytosol)
   Genes: WP_062786092.1

21. Adenylosuccinate synthase, EC 6.3.4.4
   L-Aspartate + GTP + IMP → N6-(1,2-Dicarboxyethyl)-AMP + GDP + 2 H+ + Phosphate  (cytosol)
   Genes: WP_045844764.1

22. GMP reductase, EC 1.7.1.7
   GMP + 2 H+ + NADPH → IMP + NADP+ + Ammonium  (cytosol)
   Genes: WP_082696075.1

23. IMP dehydrogenase, EC 1.1.1.205
   H2O + IMP + NAD+ → H+ + NADH + Xanthosine 5'-phosphate  (cytosol)
   Genes: WP_045845691.1 or WP_045845992.1 or WP_062786589.1

24. GMP synthase, EC 6.3.5.2
   ATP + Ammonium + Xanthosine 5'-phosphate → AMP + GMP + 2 H+ + Diphosphate  (cytosol)
   Genes: WP_062788333.1 or WP_062790719.1

25. GMP synthase, EC 6.3.5.2
   ATP + L-Glutamine + H2O + Xanthosine 5'-phosphate → AMP + L-Glutamate + GMP + 2 H+ + Diphosphate  (cytosol)
   Genes: WP_062788333.1 or WP_062790719.1

Subsystem: Purine and Pyrimidine Biosynthesis